2697503.3 (emmamglass/ProbioticsAndWomensHealth): Benzoate degradation
Organism: Virgibacillus doumboii
11 reactions and 23 genes.
The model file names no subsystems; reactions are grouped by the subsystem or pathway that their identifiers have in BiGG, VMH, KEGG or MetaCyc, so a group may be only a fragment of its pathway.
The model names genes by KEGG entries, such as psyo:PB01_04050. These are probably homologs, not this organism's own genes.

- 4-Carboxymuconolactone + H+ => 3-oxoadipate-enol-lactone + CO2 in the cytosol. 4-Carboxymuconolactone carboxy-lyase (EC 4.1.1.44), encoded by psyo:PB01_04050 or aza:AZKH_2339 or gsu:GSU1313.
- 3-oxoadipate-enol-lactone + H2O <=> 3-Oxoadipate + H+ in the cytosol. 4-Carboxymethylbut-3-en-4-olide enol-lactonohydrolase (EC 3.1.1.24), encoded by aoi:AORI_3763 or pyg:AWM70_15485 or mamo:A6B35_32460 or baco:OXB_3383 or palk:PSAKL28_38830 or pvd:CFBP1590__1471.
- 3-Hydroxypimelyl-CoA + NAD <=> 3-Ketopimelyl-CoA + NADH + H+ in the cytosol. 3-hydroxypimeloyl-CoA:NAD+ oxidoreductase (EC 1.1.1.259), encoded by vil:CFK37_11945 or cbw:RR42_s3042.
- 3-Ketopimelyl-CoA + CoA <=> Glutaryl-CoA + Acetyl-CoA in the cytosol. dicarboxylate 3oxoacyl-coa thiolase (c7:0) (EC 2.3.1.-), encoded by pln:Plano_0365 or lao:AOX59_00200 or vim:GWK91_06955.
- 4-Carboxy-4-hydroxy-2-oxoadipate <=> 4-Oxalomesaconate + H2O in the cytosol. 2-Hydroxy-4-oxobutane-1,2,4-tricarboxylate 2,3-hydro-lyase (EC 4.2.1.83), encoded by pse:NH8B_3548 or mpc:Mar181_0340 or mse:Msed_1056.
- NADPH + H+ + Acetoacetyl-CoA <=> NADP + (S)-3-Hydroxybutyryl-CoA in the cytosol. (S)-3-Hydroxybutanoyl-CoA:NADP+ oxidoreductase (EC 1.1.1.157), encoded by vhl:BME96_16970 or bho:D560_1080 or vir:X953_18685.
- NADH + O2 + H+ + Benzoate => cis-1,2-dihydroxybenzoate + NAD in the cytosol. benzoate 1,2-dioxygenase (EC 1.14.12.10), encoded by bcoh:BC6307_06760.
- NADPH + O2 + H+ + Benzoate => NADP + cis-1,2-dihydroxybenzoate in the cytosol. rxn03898 (EC 1.14.12.10), encoded by bcoh:BC6307_06760.
- cis,cis-Muconate + H+ <=> (+)-Muconolactone in the cytosol. 2,5-Dihydro-5-oxofuran-2-acetate lyase (decyclizing) (EC 5.5.1.1), encoded by pdx:Psed_3094.
- Catechol + O2 => 2-Hydroxymuconic semialdehyde + H+ in the cytosol. Catechol:oxygen 2,3-oxidoreductase(decyclizing) (EC 1.13.11.2), encoded by lao:AOX59_12310.
- 3-Sulfocatechol + H2O + O2 => 2-Hydroxymuconate + 2 H+ + Sulfite in the cytosol. 2,3-dihydroxybenzenesulfonate 2,3-dioxygenase (EC 1.13.11.2), encoded by lao:AOX59_12310.